Organism: Leptospirillum ferrooxidans C2-3. Proteins placed by automatic annotation (unreviewed entries).

Sub-pathway: malonyl-CoA from acetyl-CoA
Step 1 of 1: biotin carboxylase (EC 6.3.4.14). Genes: LFE_0955 (I0IN10)
  N(6)-biotinyl-L-lysyl-[protein] + hydrogencarbonate + ATP = N(6)-carboxybiotinyl-L-lysyl-[protein] + ADP + phosphate + H(+) [RHEA:13501]
Step 1 of 1: acetyl-CoA carboxytransferase (EC 2.1.3.15). Genes: accD (LFE_0690, I0IMA6), accA (LFE_1188, I0INM9)
  N(6)-carboxybiotinyl-L-lysyl-[protein] + acetyl-CoA = N(6)-biotinyl-L-lysyl-[protein] + malonyl-CoA [RHEA:54728]

Pathway: malonyl-CoA biosynthesis (lipid metabolism) in Leptospirillum ferrooxidans C2-3.
